Pathway: Tryptophan metabolism - Bradyrhizobium barranii subsp. barranii
KEGG pathway bban00380
Organism: Bradyrhizobium barranii subsp. barranii (Prokaryotes > Bacteria > Alphaproteobacteria > Bradyrhizobium)
Projected from a reference pathway through KEGG orthologs, so not all of it need apply to this organism.
Class: Metabolism > Amino acid metabolism

## Reactions
* L-Tryptophan => L-Formylkynurenine. L-Tryptophan + Oxygen <=> L-Formylkynurenine (R00678, EC 1.13.11.11). Catalysed by tryptophan 2,3-dioxygenase: kynA (J4G43_023650).
* 3-Hydroxy-L-kynurenine => 3-Hydroxyanthranilate. 3-Hydroxy-L-kynurenine + H2O <=> 3-Hydroxyanthranilate + L-Alanine (R02668, EC 3.7.1.3). Catalysed by kynureninase: kynU (J4G43_023655).
* 5-Hydroxy-L-tryptophan => Serotonin. 5-Hydroxy-L-tryptophan <=> Serotonin + CO2 (R02701, EC 4.1.1.28). Catalysed by aromatic-L-amino-acid/L-tryptophan decarboxylase: J4G43_035045.
* L-Tryptophan => Tryptamine. L-Tryptophan <=> Tryptamine + CO2 (R00685, EC 4.1.1.105, 4.1.1.28). Catalysed by aromatic-L-amino-acid/L-tryptophan decarboxylase: J4G43_035045.
* 3-Hydroxyanthranilate => Cinnavalininate. 2 3-Hydroxyanthranilate + 4 Oxygen <=> Cinnavalininate + 2 Superoxide + 2 Hydrogen peroxide + 2 H+ (R02670, EC 1.11.1.21, 1.11.1.6). Catalysed by catalase: J4G43_004250, J4G43_019610, J4G43_019885; catalase-peroxidase: katG (J4G43_000305).
* Indole-3-acetaldehyde => Indole-3-acetate. Indole-3-acetaldehyde + NAD+ + H2O <=> Indole-3-acetate + NADH + H+ (R02678, EC 1.2.1.3). Catalysed by aldehyde dehydrogenase (NAD+): J4G43_007875, J4G43_016210, J4G43_020800, J4G43_034565.
* (Indol-3-yl)acetamide => Indole-3-acetate. (Indol-3-yl)acetamide + H2O <=> Indole-3-acetate + Ammonia (R03096, EC 3.5.1.4, 3.5.1.-). Catalysed by amidase: J4G43_011030, J4G43_016685, J4G43_018690, J4G43_029110, J4G43_034605, J4G43_034645, J4G43_041475, J4G43_048005, J4G43_050325, J4G43_050575, J4G43_051225; indoleacetamide hydrolase: iaaH (J4G43_007955).
* 3-Indoleacetonitrile => Indole-3-acetate. 3-Indoleacetonitrile + 2 H2O <=> Indole-3-acetate + Ammonia (R03093, EC 3.5.5.1). Catalysed by nitrilase: J4G43_031105.
* 3-Indoleacetonitrile => (Indol-3-yl)acetamide. (Indol-3-yl)acetamide <=> 3-Indoleacetonitrile + H2O (R04020, EC 4.2.1.84). Catalysed by nitrile hydratase subunit alpha: nthA (J4G43_026540); nitrile hydratase subunit beta: nthB (J4G43_026535).
* L-Formylkynurenine => Formylanthranilate. L-Formylkynurenine + H2O <=> Formylanthranilate + L-Alanine (R03936, EC 3.7.1.3). Catalysed by kynureninase: kynU.
* L-Kynurenine => Anthranilate. L-Kynurenine + H2O <=> Anthranilate + L-Alanine (R00987, EC 3.7.1.3). Catalysed by kynureninase: kynU.
* 3-Hydroxykynurenamine => 4,8-Dihydroxyquinoline. 3-Hydroxykynurenamine + Oxygen <=> 4,8-Dihydroxyquinoline + Ammonia + Hydrogen peroxide (R04907, EC 1.4.3.4). Catalysed by monoamine oxidase: J4G43_001660, J4G43_007775.
* 2-Oxoadipate => Glutaryl-CoA. 2-Oxoadipate + CoA + NAD+ <=> Glutaryl-CoA + CO2 + NADH + H+ (R01933, EC 1.2.1.-). Catalysed by dihydrolipoyl dehydrogenase: lpdA (J4G43_002150), lpdA (J4G43_028915); 2-oxoglutarate dehydrogenase E2 component (dihydrolipoamide succinyltransferase): odhB (J4G43_002135).
* Glutaryl-CoA => Crotonoyl-CoA. Glutaryl-CoA + Electron-transferring flavoprotein <=> Crotonoyl-CoA + Reduced electron-transferring flavoprotein + CO2 (R02488, EC 1.3.8.6). Catalysed by glutaryl-CoA dehydrogenase: J4G43_014460.
* Crotonoyl-CoA => (S)-3-Hydroxybutanoyl-CoA. (S)-3-Hydroxybutanoyl-CoA <=> Crotonoyl-CoA + H2O (R03026, EC 4.2.1.17). Catalysed by enoyl-CoA hydratase: J4G43_017280; 3-hydroxyacyl-CoA dehydrogenase / enoyl-CoA hydratase / 3-hydroxybutyryl-CoA epimerase: J4G43_013330, J4G43_048690.
* (S)-3-Hydroxybutanoyl-CoA => Acetoacetyl-CoA. (S)-3-Hydroxybutanoyl-CoA + NAD+ <=> Acetoacetyl-CoA + NADH + H+ (R01975, EC 1.1.1.35). Catalysed by 3-hydroxyacyl-CoA dehydrogenase / enoyl-CoA hydratase / 3-hydroxybutyryl-CoA epimerase: J4G43_013330, J4G43_048690.
* Acetoacetyl-CoA => Acetyl-CoA. 2 Acetyl-CoA <=> CoA + Acetoacetyl-CoA (R00238, EC 2.3.1.9). Catalysed by acetyl-CoA C-acetyltransferase: J4G43_013325, J4G43_021910, J4G43_022125, J4G43_032070, J4G43_036925, J4G43_048685, J4G43_050495.
* 5-Hydroxykynurenine => 5-Hydroxykynurenamine. 5-Hydroxykynurenamine + CO2 <=> 5-Hydroxykynurenine (R04909, EC 4.1.1.28). Catalysed by aromatic-L-amino-acid/L-tryptophan decarboxylase: J4G43_035045.
* 5-Hydroxykynurenamine => 4,6-Dihydroxyquinoline. 5-Hydroxykynurenamine + H2O + Oxygen <=> 4,6-Dihydroxyquinoline + Ammonia + Hydrogen peroxide + H2O (R04908, EC 1.4.3.4). Catalysed by monoamine oxidase: J4G43_001660, J4G43_007775.
* Serotonin => 5-Hydroxyindoleacetaldehyde. Serotonin + H2O + Oxygen <=> 5-Hydroxyindoleacetaldehyde + Ammonia + Hydrogen peroxide (R02908, EC 1.4.3.4). Catalysed by monoamine oxidase: J4G43_001660, J4G43_007775.
* 5-Hydroxyindoleacetaldehyde => 5-Hydroxyindoleacetate. 5-Hydroxyindoleacetaldehyde + NAD+ + H2O <=> 5-Hydroxyindoleacetate + H+ + NADH (R04903, EC 1.2.1.3). Catalysed by aldehyde dehydrogenase (NAD+): J4G43_007875, J4G43_016210, J4G43_020800, J4G43_034565.
* Melatonin => 6-Hydroxymelatonin. Melatonin + [Reduced NADPH---hemoprotein reductase] + Oxygen <=> 6-Hydroxymelatonin + [Oxidized NADPH---hemoprotein reductase] + H2O (R03629, EC 1.14.14.1). Catalysed by cytochrome P450 / NADPH-cytochrome P450 reductase: J4G43_016500.
* Tryptamine => Indole-3-acetaldehyde. Tryptamine + H2O + Oxygen <=> Indole-3-acetaldehyde + Ammonia + Hydrogen peroxide (R02173, EC 1.4.3.4). Catalysed by monoamine oxidase: J4G43_001660, J4G43_007775.
